A KEGG organism pathway
Organism: Tsukamurella pulmonis (Prokaryotes > Bacteria > Actinomycetota > Tsukamurella)
Derived from the reference map by orthology, which does not show that the pathway is active here.

## Reaction sequence 1 (genes listed for only part of it)
1. Pyruvate => (R)-2-Methylmalate. Reaction R07399. No gene is listed for this step.
2. (R)-2-Methylmalate <=> 2-Methylmaleate. (R)-2-Methylmalate <=> 2-Methylmaleate + H2O (R03896, EC 4.2.1.35). Catalysed by 3-isopropylmalate/(R)-2-methylmalate dehydratase large subunit: leuC (TPB0596_16310); 3-isopropylmalate/(R)-2-methylmalate dehydratase small subunit: leuD (TPB0596_16320).
3. 2-Methylmaleate <=> D-erythro-3-Methylmalate. 2-Methylmaleate + H2O <=> D-erythro-3-Methylmalate (R03898, EC 4.2.1.35). Catalysed by 3-isopropylmalate/(R)-2-methylmalate dehydratase large subunit: leuC; 3-isopropylmalate/(R)-2-methylmalate dehydratase small subunit: leuD.
4. D-erythro-3-Methylmalate <=> 2-Oxobutanoate. 2-Oxobutanoate + CO2 + NADH + H+ <=> D-erythro-3-Methylmalate + NAD+ (R00994, EC 1.1.1.85). Catalysed by 3-isopropylmalate dehydrogenase: leuB (TPB0596_16200).

## Further reactions
Pyruvate => (S)-2-Acetolactate. (S)-2-Acetolactate + CO2 <=> 2 Pyruvate (R00226, EC 2.2.1.6). Catalysed by acetolactate synthase I/II/III large subunit: TPB0596_16070, TPB0596_24810; acetolactate synthase I/III small subunit: TPB0596_16080.
Itaconate <=> Itaconyl-CoA. ATP + Itaconate + CoA <=> ADP + Orthophosphate + Itaconyl-CoA (R02404, EC 6.2.1.5). Catalysed by succinyl-CoA synthetase alpha subunit: sucD (TPB0596_09320); succinyl-CoA synthetase beta subunit: sucC (TPB0596_09310).

## Compounds on the reference map, across all species
Pyruvate; Acetyl-CoA; L-Glutamate; 2-Oxoglutarate; Acetate; Glyoxylate; Propanoyl-CoA; 2-Oxobutanoate; cis-Aconitate; Itaconate; Itaconyl-CoA; 4-Methylene-L-glutamate; (R)-Acetoin; (3S)-Citramalyl-CoA; 4-Methylene-L-glutamine; Mesaconate; 2-Methylmaleate; trans-Aconitate; (R)-2-Methylmalate; (S)-2-Methylmalate; 2-Hydroxyglutarate; Propanoyl phosphate; L-threo-3-Methylaspartate; (S)-2-Acetolactate; L-erythro-3-Methylmalyl-CoA; 2-Methylfumaryl-CoA; L-threo-3-Methylmalate; Methyloxaloacetate; D-threo-3-Methylmalate; D-erythro-3-Methylmalate; Parapyruvate; 4-Hydroxy-4-methylglutamate; 4-Methylene-2-oxoglutarate; 4-Methyl-L-glutamate; 2-Hydroxyparaconate

This pathway is C5-Branched dibasic acid metabolism - Tsukamurella pulmonis.
KEGG pathway tpul00660
Class: Metabolism > Carbohydrate metabolism

## Related pathways
Glycolysis / Gluconeogenesis; Citrate cycle (TCA cycle); Alanine, aspartate and glutamate metabolism; Valine, leucine and isoleucine biosynthesis; Pyruvate metabolism; Propanoate metabolism; Nicotinate and nicotinamide metabolism
